Selenocysteinyl-tRNA(Sec) biosynthesis in Mycolicibacterium chubuense

Class: Aminoacyl-tRNA biosynthesis. Proteins placed by automatic annotation (unreviewed entries).

Sub-pathway: L-seryl-tRNA(Sec) from L-serine and tRNA(Sec)
Step 1 of 1: serine--tRNA ligase (EC 6.1.1.11). Genes: serS (MCHUDSM44219_05393, A0A0J6YAE3)
  tRNA(Ser) + L-serine + ATP = L-seryl-tRNA(Ser) + AMP + diphosphate + H(+) [RHEA:12292]
  tRNA(Sec) + L-serine + ATP = L-seryl-tRNA(Sec) + AMP + diphosphate + H(+) [RHEA:42580]

Sub-pathway: selenocysteinyl-tRNA(Sec) from L-seryl-tRNA(Sec) (bacterial route)
Step 1 of 1: L-seryl-tRNA(Sec) selenium transferase (EC 2.9.1.1). Genes: selA (MCHUDSM44219_00874, A0A0J6WL68)
  L-seryl-tRNA(Sec) + selenophosphate + H(+) = L-selenocysteinyl-tRNA(Sec) + phosphate [RHEA:22728]
